Anthocyanin biosynthesis (pelargonidin 3-O-glucoside, cyanidin 3-O-glucoside)

Organism: Populus trichocarpa
Source: Plant Reactome R-PTI-1119440; GO: anthocyanin-containing compound biosynthetic process (GO:0009718)

Inferred computationally, by protein orthology, from the curated rice pathway; names of forms and residue numbers follow that pathway's proteins.

Part of: Secondary metabolism

Steps (the source gives no order):

1. leucopelargonidin+alpha-ketoglutarate+O2->pelargonidin+succinate+CO2+H2O
Inputs: leucopelargonidin + 2OG + O2
Outputs: pelargonidin + SUCCA + CO2 + H2O
Location: cytosol
Where:
  leucopelargonidin = cis-3,4-leucopelargonidin
  2OG = 2-oxoglutarate(2-)
  pelargonidin = pelargonidin chloride
  SUCCA = succinate(2-)

2. Leucocyanidin oxygenase
Inputs: leucocyanidin + 2OG + O2
Outputs: cyanidin + SUCCA + CO2 + H2O
Location: cytosol
Catalyst: Homologues of leucoanthocyanidin dioxygenase (LOC_OS01G27490.1), 2-oxoglutarate-dependent dioxygenase activity (EC 1.14.11)
Where:
  cyanidin = cyanidin cation
  Homologues of leucoanthocyanidin dioxygenase (LOC_OS01G27490.1) = any of LOC7465826, LOC7490928

Participating genes (2): LOC7465826, LOC7490928